Organism: Sideroxydans lithotrophicus ES-1. Proteins placed by automatic annotation (unreviewed entries).

Member: tRNA (guanine(46)-N(7))-methyltransferase (EC 2.1.1.33). Genes: trmB (Slit_0408, D5CM35)
  guanosine(46) in tRNA + S-adenosyl-L-methionine = N(7)-methylguanosine(46) in tRNA + S-adenosyl-L-homocysteine [RHEA:42708]

Pathway: N(7)-methylguanine-tRNA biosynthesis (trna modification) in Sideroxydans lithotrophicus ES-1.
